Folate transport and metabolism - Ligilactobacillus faecis
KEGG pathway lfd04981
Organism: Ligilactobacillus faecis (Prokaryotes > Bacteria > Bacilli > Ligilactobacillus)
The steps and any description are KEGG's general ones. This genome's genes are matched to them by orthology.
Class: Organismal Systems > Digestive system

[Genes]
  QFX10_03270: 5-formyltetrahydrofolate cyclo-ligase [K01934; EC 6.3.3.2]
  QFX10_09065: dihydrofolate reductase [K00287; EC 1.5.1.3]
  glyA (QFX10_00415): serine hydroxymethyltransferase [K00600; EC 2.1.2.1]
  QFX10_09070: thymidylate synthase [K00560; EC 2.1.1.45]
  mmuM (QFX10_04630): homocysteine S-methyltransferase [K00547; EC 2.1.1.10]
  QFX10_06075: homocysteine S-methyltransferase family protein [K00547; EC 2.1.1.10]
